Organism: Acidianus infernus. Proteins placed by automatic annotation (unreviewed entries).

Sub-pathway: chorismate from D-erythrose 4-phosphate and phosphoenolpyruvate
Step 2 of 7: 3-dehydroquinate synthase (EC 4.2.3.4). Genes: aroB (D1867_02120, A0A6A9QD81)
  7-phospho-2-dehydro-3-deoxy-D-arabino-heptonate = 3-dehydroquinate + phosphate [RHEA:21968]
Step 3 of 7: 3-dehydroquinate dehydratase (EC 4.2.1.10). Genes: aroD (D1867_02145, A0A6A9QAY8)
  3-dehydroquinate = 3-dehydroshikimate + H2O [RHEA:21096]
Step 4 of 7: shikimate dehydrogenase (NADP(+)) (EC 1.1.1.25). Genes: aroE (D1867_02125, A0A6A9QCM4)
  shikimate + NADP(+) = 3-dehydroshikimate + NADPH + H(+) [RHEA:17737]
Step 5 of 7: shikimate kinase (EC 2.7.1.71). Genes: aroK (D1867_02135, A0A6A9QLF0)
  shikimate + ATP = 3-phosphoshikimate + ADP + H(+) [RHEA:13121]
Step 6 of 7: 3-phosphoshikimate 1-carboxyvinyltransferase (EC 2.5.1.19). Genes: aroA (D1867_02140, A0A6A9QJJ5)
  3-phosphoshikimate + phosphoenolpyruvate = 5-O-(1-carboxyvinyl)-3-phosphoshikimate + phosphate [RHEA:21256]
Step 7 of 7: chorismate synthase (EC 4.2.3.5). Genes: aroC (D1867_02130, A0A6A9QFS7)
  5-O-(1-carboxyvinyl)-3-phosphoshikimate = chorismate + phosphate [RHEA:21020]

Pathway: chorismate biosynthesis (metabolic intermediate biosynthesis) in Acidianus infernus.
